A KEGG organism pathway
Organism: Delftia acidovorans (Prokaryotes > Bacteria > Betaproteobacteria > Delftia)
Derived from the reference map by orthology, which does not show that the pathway is active here.

## Reaction sequence 1
1. Phosphatidate => CDP-diacylglycerol. CTP + Phosphatidate <=> Diphosphate + CDP-diacylglycerol (R01799, EC 2.7.7.41). Catalysed by phosphatidate cytidylyltransferase: Daci_4943.
2. CDP-diacylglycerol => Phosphatidylserine. CDP-diacylglycerol + L-Serine <=> CMP + Phosphatidylserine (R01800, EC 2.7.8.8). Catalysed by CDP-diacylglycerol---serine O-phosphatidyltransferase: Daci_4864.
3. Phosphatidylserine => Phosphatidylethanolamine. Phosphatidylserine <=> Phosphatidylethanolamine + CO2 (R02055, EC 4.1.1.65). Catalysed by phosphatidylserine decarboxylase: Daci_4660.

## Further reactions
1,2-Diacyl-sn-glycerol => Phosphatidate. ATP + 1,2-Diacyl-sn-glycerol <=> ADP + Phosphatidate (R02240, EC 2.7.1.107). Catalysed by diacylglycerol kinase (ATP): Daci_1723, Daci_2704, Daci_4872.
Phosphatidylcholine => 1-Acyl-sn-glycero-3-phosphocholine. Phosphatidylcholine + H2O <=> 1-Acyl-sn-glycero-3-phosphocholine + Fatty acid (R01315, EC 3.1.1.4). Catalysed by phospholipase A1/A2: Daci_0552.
Phosphatidylcholine => 2-Acyl-sn-glycero-3-phosphocholine. Phosphatidylcholine + H2O <=> 2-Acyl-sn-glycero-3-phosphocholine + Fatty acid (R01316, EC 3.1.1.32). Catalysed by phospholipase A1/A2: Daci_0552.
sn-Glycero-3-phosphocholine => sn-Glycerol 3-phosphate + Choline. sn-Glycero-3-phosphocholine + H2O <=> Choline + sn-Glycerol 3-phosphate (R01030, EC 3.1.4.46). Catalysed by glycerophosphoryl diester phosphodiesterase: Daci_0235, Daci_5469, Daci_6042.
sn-Glycerol 3-phosphate <=> Glycerone phosphate. sn-Glycerol 3-phosphate + NAD+ <=> Glycerone phosphate + NADH + H+ (R00842, EC 1.1.1.94). Catalysed by glycerol-3-phosphate dehydrogenase (NAD(P)+): Daci_1817.
1-Acyl-sn-glycerol 3-phosphate => Phosphatidate. Phosphatidate + CoA <=> 1-Acyl-sn-glycerol 3-phosphate + Acyl-CoA (R02241, EC 2.3.1.51). Catalysed by 1-acyl-sn-glycerol-3-phosphate acyltransferase: Daci_1291, Daci_1583.
sn-Glycerol 3-phosphate <=> Glycerone phosphate. sn-Glycerol 3-phosphate + NADP+ <=> Glycerone phosphate + NADPH + H+ (R00844, EC 1.1.1.94). Catalysed by glycerol-3-phosphate dehydrogenase (NAD(P)+): Daci_1817.
sn-Glycerol 3-phosphate <=> Glycerone phosphate. sn-Glycerol 3-phosphate + FAD <=> Glycerone phosphate + FADH2 (R00848, EC 1.1.5.3). Catalysed by glycerol-3-phosphate dehydrogenase: Daci_1031, Daci_1120.
sn-Glycerol 3-phosphate => 1-Acyl-sn-glycerol 3-phosphate. Acyl phosphate + sn-Glycerol 3-phosphate <=> 1-Acyl-sn-glycerol 3-phosphate + Orthophosphate (R12241, EC 2.3.1.275). Catalysed by acyl phosphate:glycerol-3-phosphate acyltransferase: Daci_4789.
Phosphatidylserine => 2-Acyl-sn-glycero-3-phosphoserine. Phosphatidylserine + H2O <=> 2-Acyl-sn-glycero-3-phosphoserine + Fatty acid (R04034, EC 3.1.1.32). Catalysed by phospholipase A1/A2: Daci_0552.
Phosphatidylethanolamine => 1-Acyl-sn-glycero-3-phosphoethanolamine. Phosphatidylethanolamine + H2O <=> 1-Acyl-sn-glycero-3-phosphoethanolamine + Fatty acid (R02053, EC 3.1.1.4). Catalysed by phospholipase A1/A2: Daci_0552.
sn-Glycero-3-phosphoethanolamine => Ethanolamine + sn-Glycerol 3-phosphate. sn-Glycero-3-phosphoethanolamine + H2O <=> Ethanolamine + sn-Glycerol 3-phosphate (R01470, EC 3.1.4.46). Catalysed by glycerophosphoryl diester phosphodiesterase: Daci_0235, Daci_5469, Daci_6042.
Phosphatidylethanolamine => 2-Acyl-sn-glycero-3-phosphoethanolamine. Phosphatidylethanolamine + H2O <=> 2-Acyl-sn-glycero-3-phosphoethanolamine + Fatty acid (R02054, EC 3.1.1.32). Catalysed by phospholipase A1/A2: Daci_0552.
CDP-diacylglycerol => Phosphatidylglycerophosphate. CDP-diacylglycerol + sn-Glycerol 3-phosphate <=> CMP + Phosphatidylglycerophosphate (R01801, EC 2.7.8.5). Catalysed by CDP-diacylglycerol---glycerol-3-phosphate 3-phosphatidyltransferase: Daci_2878.
Phosphatidylglycerophosphate => Phosphatidylglycerol. Phosphatidylglycerophosphate + H2O <=> Phosphatidylglycerol + Orthophosphate (R02029, EC 3.1.3.27). Catalysed by phosphatidylglycerophosphatase A: Daci_0709.
Phosphatidylglycerol => Cardiolipin. 2 Phosphatidylglycerol <=> Cardiolipin + Glycerol (R07390, EC 2.7.8.-). Catalysed by cardiolipin synthase A/B: Daci_2482, Daci_3504.
Phosphatidylglycerol => Cardiolipin. Phosphatidylglycerol + Phosphatidylethanolamine <=> Cardiolipin + Ethanolamine (R11062, EC 2.7.8.-). Catalysed by cardiolipin synthase C: Daci_5034, Daci_5200.

Name of this pathway: Glycerophospholipid metabolism - Delftia acidovorans
KEGG pathway dac00564
Class: Metabolism > Lipid metabolism

## Modules complete in this genome
Phosphatidylethanolamine (PE) biosynthesis, PA => PS => PE (M00093)
